L-isoleucine biosynthesis in Pararhodobacter aggregans

Class: Amino-acid biosynthesis. Proteins placed by automatic annotation (unreviewed entries).

Sub-pathway: 2-oxobutanoate from L-threonine
Step 1 of 1: threonine ammonia-lyase (EC 4.3.1.19). Genes: ilvA (DDE23_08675, A0A2T7UTU8)
  L-threonine = 2-oxobutanoate + NH4(+) [RHEA:22108]

Sub-pathway: 2-oxobutanoate from pyruvate
Step 1 of 3: (R)-citramalate synthase (EC 2.3.3.21). Genes: DDE23_04055 (A0A2T7UXR5)
  pyruvate + acetyl-CoA + H2O = (3R)-citramalate + CoA + H(+) [RHEA:19045]

Sub-pathway: L-isoleucine from 2-oxobutanoate
Step 1 of 4: acetolactate synthase (EC 2.2.1.6). Genes: DDE23_15905 (A0A2T7UPR5), DDE23_15900 (A0A2T7UPS9)
  2 pyruvate + H(+) = (2S)-2-acetolactate + CO2 [RHEA:25249]
Step 2 of 4: ketol-acid reductoisomerase (NADP(+)) (EC 1.1.1.86); ketol-acid reductoisomerase [NAD(P)(+)] (EC 1.1.1.383). Genes: ilvC (DDE23_03830, A0A2T7UXM9)
  (2R)-2,3-dihydroxy-3-methylbutanoate + NADP(+) = (2S)-2-acetolactate + NADPH + H(+) [RHEA:22068]
  (2R,3R)-2,3-dihydroxy-3-methylpentanoate + NADP(+) = (S)-2-ethyl-2-hydroxy-3-oxobutanoate + NADPH + H(+) [RHEA:13493]
Step 3 of 4: dihydroxy-acid dehydratase (EC 4.2.1.9). Genes: ilvD (DDE23_17595, A0A2T7UMS8)
  (2R,3R)-2,3-dihydroxy-3-methylpentanoate = (S)-3-methyl-2-oxopentanoate + H2O [RHEA:27694]
  (2R)-2,3-dihydroxy-3-methylbutanoate = 3-methyl-2-oxobutanoate + H2O [RHEA:24809]
Step 4 of 4: branched-chain-amino-acid transaminase (EC 2.6.1.42). Genes: ilvE (DDE23_07935, A0A2T7UU03)
  L-leucine + 2-oxoglutarate = 4-methyl-2-oxopentanoate + L-glutamate [RHEA:18321]
  L-valine + 2-oxoglutarate = 3-methyl-2-oxobutanoate + L-glutamate [RHEA:24813]
  L-isoleucine + 2-oxoglutarate = (S)-3-methyl-2-oxopentanoate + L-glutamate [RHEA:24801]
